Pyruvate fermentation to lactate in Gordonia malaquae NBRC 108250

Class: Fermentation. Proteins placed by automatic annotation (unreviewed entries).

Sub-pathway: (S)-lactate from pyruvate
Step 1 of 1: L-lactate dehydrogenase (EC 1.1.1.27). Genes: ldh (GM1_007_01780, M3VEF8)
  (S)-lactate + NAD(+) = pyruvate + NADH + H(+) [RHEA:23444]
